Pathway: Glycolysis / Gluconeogenesis - Anser cygnoides (swan goose)
KEGG pathway acyg00010
Organism: Anser cygnoides (swan goose) (Eukaryotes > Animals > Birds > Anseriformes)
Derived from the reference map by orthology, which does not show that the pathway is active here.
Class: Metabolism > Carbohydrate metabolism

[Glycolysis (Embden-Meyerhof pathway), glucose => pyruvate (module M00001, complete in this genome)]
(1) alpha-D-Glucose => alpha-D-Glucose 6-phosphate. ATP + alpha-D-Glucose <=> ADP + alpha-D-Glucose 6-phosphate (R01786, EC 2.7.1.1, 2.7.1.2). Catalysed by hexokinase: 106030903, 106030908, HK2 (106048916), HK3 (106049507); glucokinase: GCK (125180994). Alternatively: alpha-D-Glucose + ADP <=> alpha-D-Glucose 6-phosphate + AMP (R09085, EC 2.7.1.147). Catalysed by ADP-dependent glucokinase: ADPGK (106044200).
(2) alpha-D-Glucose 6-phosphate <=> D-Fructose 6-phosphate (R13199, EC 5.3.1.9). Catalysed by glucose-6-phosphate isomerase: GPI (106033233).
(3) D-Fructose 6-phosphate => D-Fructose 1,6-bisphosphate. ATP + D-Fructose 6-phosphate <=> ADP + D-Fructose 1,6-bisphosphate (R00756, EC 2.7.1.11). Catalysed by 6-phosphofructokinase 1: PFKP (106038907), PFKL (106039142), PFKM (125181452).
(4) D-Fructose 1,6-bisphosphate <=> Glycerone phosphate + D-Glyceraldehyde 3-phosphate (R01068, EC 4.1.2.13). Catalysed by fructose-bisphosphate aldolase, class I: ALDOA (106029372), ALDOB (106043058), ALDOC (106049169).
(5) Glycerone phosphate <=> D-Glyceraldehyde 3-phosphate. D-Glyceraldehyde 3-phosphate <=> Glycerone phosphate (R01015, EC 5.3.1.1). Catalysed by triosephosphate isomerase (TIM): TPI1 (106047827).
(6) D-Glyceraldehyde 3-phosphate <=> 3-Phospho-D-glyceroyl phosphate. D-Glyceraldehyde 3-phosphate + Orthophosphate + NAD+ <=> 3-Phospho-D-glyceroyl phosphate + NADH + H+ (R01061, EC 1.2.1.12). Catalysed by glyceraldehyde 3-phosphate dehydrogenase (phosphorylating): GAPDH (106047846).
(7) 3-Phospho-D-glyceroyl phosphate <=> 3-Phospho-D-glycerate. ATP + 3-Phospho-D-glycerate <=> ADP + 3-Phospho-D-glyceroyl phosphate (R01512, EC 2.7.2.3). Catalysed by phosphoglycerate kinase: PGK1 (106038597).
(8) 3-Phospho-D-glycerate <=> 2-Phospho-D-glycerate. 2-Phospho-D-glycerate <=> 3-Phospho-D-glycerate (R01518, EC 5.4.2.11). Catalysed by 2,3-bisphosphoglycerate-dependent phosphoglycerate mutase: PGAM1 (106035522); bisphosphoglycerate/phosphoglycerate mutase: BPGM (106030917).
(9) 2-Phospho-D-glycerate <=> Phosphoenolpyruvate. 2-Phospho-D-glycerate <=> Phosphoenolpyruvate + H2O (R00658, EC 4.2.1.11). Catalysed by enolase 1/2/3: ENO1 (106044299), ENO2 (106047866), ENO3 (136787880); enolase 4: ENO4 (106045222).
(10) Phosphoenolpyruvate => Pyruvate. ATP + Pyruvate <=> ADP + Phosphoenolpyruvate (R00200, EC 2.7.1.40). Catalysed by pyruvate kinase: PKM (106047448).

[Gluconeogenesis, oxaloacetate => fructose-6P (module M00003, complete in this genome)]
(1) Oxaloacetate => Phosphoenolpyruvate. GTP + Oxaloacetate <=> GDP + Phosphoenolpyruvate + CO2 (R00431, EC 4.1.1.32). Catalysed by phosphoenolpyruvate carboxykinase (GTP): PCK1 (106041991), PCK2 (125181711), 136788786. Alternatively: ITP + Oxaloacetate <=> IDP + Phosphoenolpyruvate + CO2 (R00726, EC 4.1.1.32). Catalysed by phosphoenolpyruvate carboxykinase (GTP): PCK1, PCK2, 136788786.
(2) Phosphoenolpyruvate <=> 2-Phospho-D-glycerate. Reaction R00658 (ENO1, ENO2, ENO3, ENO4), as in step 9 of module M00001.
(3) 2-Phospho-D-glycerate <=> 3-Phospho-D-glycerate. Reaction R01518 (PGAM1, BPGM), as in step 8 of module M00001.
(4) 3-Phospho-D-glycerate <=> 3-Phospho-D-glyceroyl phosphate. Reaction R01512 (PGK1), as in step 7 of module M00001.
(5) 3-Phospho-D-glyceroyl phosphate <=> D-Glyceraldehyde 3-phosphate. Reaction R01061 (GAPDH), as in step 6 of module M00001.
(6) D-Glyceraldehyde 3-phosphate <=> Glycerone phosphate. Reaction R01015 (TPI1), as in step 5 of module M00001.
(7) Glycerone phosphate + D-Glyceraldehyde 3-phosphate <=> D-Fructose 1,6-bisphosphate. Reaction R01068 (ALDOA, ALDOB, ALDOC), as in step 4 of module M00001.
(8) D-Fructose 1,6-bisphosphate => D-Fructose 6-phosphate. D-Fructose 1,6-bisphosphate + H2O <=> D-Fructose 6-phosphate + Orthophosphate (R00762, EC 3.1.3.11). Catalysed by fructose-1,6-bisphosphatase I: 106045365, 106045370.

[Pyruvate oxidation, pyruvate => acetyl-CoA (module M00307, complete in this genome)]
(1) Pyruvate + Thiamin diphosphate => 2-(alpha-Hydroxyethyl)thiamine diphosphate. Pyruvate + Thiamin diphosphate <=> 2-(alpha-Hydroxyethyl)thiamine diphosphate + CO2 (R00014, EC 1.2.4.1). Catalysed by pyruvate dehydrogenase E1 component subunit alpha: PDHA1 (106037842); pyruvate dehydrogenase E1 component subunit beta: PDHB (106035460).
(2) 2-(alpha-Hydroxyethyl)thiamine diphosphate + Enzyme N6-(lipoyl)lysine <=> [Dihydrolipoyllysine-residue acetyltransferase] S-acetyldihydrolipoyllysine + Thiamin diphosphate (R03270, EC 1.2.4.1). Catalysed by pyruvate dehydrogenase E1 component subunit alpha: PDHA1; pyruvate dehydrogenase E1 component subunit beta: PDHB.
(3) [Dihydrolipoyllysine-residue acetyltransferase] S-acetyldihydrolipoyllysine <=> Acetyl-CoA + Enzyme N6-(dihydrolipoyl)lysine. Acetyl-CoA + Enzyme N6-(dihydrolipoyl)lysine <=> CoA + [Dihydrolipoyllysine-residue acetyltransferase] S-acetyldihydrolipoyllysine (R02569, EC 2.3.1.12). Catalysed by pyruvate dehydrogenase E2 component (dihydrolipoyllysine-residue acetyltransferase): DLAT (106039778).
* Alternative to steps 1-3: Pyruvate => Acetyl-CoA. Pyruvate + CoA + NAD+ <=> Acetyl-CoA + CO2 + NADH + H+ (R00209, EC 1.2.1.104). Catalysed by pyruvate dehydrogenase E1 component subunit alpha: PDHA1; pyruvate dehydrogenase E1 component subunit beta: PDHB; dihydrolipoyl dehydrogenase: DLD (106042015); pyruvate dehydrogenase E2 component (dihydrolipoyllysine-residue acetyltransferase): DLAT.
(4) Enzyme N6-(dihydrolipoyl)lysine <=> Enzyme N6-(lipoyl)lysine. Enzyme N6-(dihydrolipoyl)lysine + NAD+ <=> Enzyme N6-(lipoyl)lysine + NADH + H+ (R07618, EC 1.8.1.4). Catalysed by dihydrolipoyl dehydrogenase: DLD.

[Further reactions]
* alpha-D-Glucose <=> beta-D-Glucose (R01602, EC 5.1.3.3). Catalysed by aldose 1-epimerase: GALM (106045610).
* beta-D-Glucose => beta-D-Glucose 6-phosphate. ATP + beta-D-Glucose <=> ADP + beta-D-Glucose 6-phosphate (R01600, EC 2.7.1.1, 2.7.1.2). Catalysed by hexokinase: 106030903, 106030908, HK2, HK3; glucokinase: GCK.
* beta-D-Glucose <=> beta-D-Glucose 6-phosphate. beta-D-Glucose + ADP <=> beta-D-Glucose 6-phosphate + AMP (R09086, EC 2.7.1.147). Catalysed by ADP-dependent glucokinase: ADPGK.
* alpha-D-Glucose 6-phosphate => alpha-D-Glucose. alpha-D-Glucose 6-phosphate + H2O <=> alpha-D-Glucose + Orthophosphate (R01788, EC 3.1.3.9). Catalysed by glucose-6-phosphatase: G6PC2 (106029962), G6PC1 (106048005).
* alpha-D-Glucose 6-phosphate <=> beta-D-Glucose 6-phosphate (R02739, EC 5.3.1.9). Catalysed by glucose-6-phosphate isomerase: GPI.
* alpha-D-Glucose 6-phosphate <=> beta-D-Fructose 6-phosphate (R02740, EC 5.3.1.9). Catalysed by glucose-6-phosphate isomerase: GPI.
* 3-Phospho-D-glyceroyl phosphate <=> 2,3-Bisphospho-D-glycerate (R01662, EC 5.4.2.4). Catalysed by bisphosphoglycerate/phosphoglycerate mutase: BPGM.
* 2,3-Bisphospho-D-glycerate <=> 3-Phospho-D-glycerate. 2,3-Bisphospho-D-glycerate + Protein histidine <=> 3-Phospho-D-glycerate + Protein N(tau)-phospho-L-histidine (R01516, EC 5.4.2.11). Catalysed by bisphosphoglycerate/phosphoglycerate mutase: BPGM.
* 2,3-Bisphospho-D-glycerate => 2-Phospho-D-glycerate. 2,3-Bisphospho-D-glycerate + H2O <=> 2-Phospho-D-glycerate + Orthophosphate (R09532, EC 3.1.3.80). Catalysed by multiple inositol-polyphosphate phosphatase / 2,3-bisphosphoglycerate 3-phosphatase: MINPP1 (106030215).
* Acetate => Acetyl-CoA. ATP + Acetate + CoA <=> AMP + Diphosphate + Acetyl-CoA (R00235, EC 6.2.1.1). Catalysed by acetyl-CoA synthetase: ACSS1 (106044741), ACSS2 (106047758).
* Acetaldehyde <=> Acetate. Acetaldehyde + NAD+ + H2O <=> Acetate + NADH + H+ (R00710, EC 1.2.1.3). Catalysed by aldehyde dehydrogenase (NAD+): ALDH2 (106031106), 106045763, 106045817, 136786316; aldehyde dehydrogenase family 9 member A1: ALDH9A1 (106047784); aldehyde dehydrogenase family 7 member A1: ALDH7A1 (106046528).
* Acetaldehyde <=> Acetate. Acetaldehyde + NADP+ + H2O <=> Acetate + NADPH + H+ (R00711, EC 1.2.1.5). Catalysed by aldehyde dehydrogenase (NAD(P)+): 106048259, 106048260.
* (S)-Lactate <=> Pyruvate. (S)-Lactate + NAD+ <=> Pyruvate + NADH + H+ (R00703, EC 1.1.1.27). Catalysed by L-lactate dehydrogenase: LDHB (106038291), 106042616.
* Ethanol <=> Acetaldehyde. Ethanol + NADP+ <=> Acetaldehyde + NADPH + H+ (R00746, EC 1.1.1.2). Catalysed by alcohol dehydrogenase (NADP+): AKR1A1 (106033070).
* Ethanol <=> Acetaldehyde. Ethanol + NAD+ <=> Acetaldehyde + NADH + H+ (R00754, EC 1.1.1.1). Catalysed by S-(hydroxymethyl)glutathione dehydrogenase / alcohol dehydrogenase: 106048949; alcohol dehydrogenase 1/7: 106029566, 106029685, 136790757, 136790758.
* D-Glucose 1-phosphate <=> alpha-D-Glucose 6-phosphate (R00959, EC 5.4.2.2). Catalysed by phosphoglucomutase: PGM1 (106032919); phosphoglucomutase / phosphopentomutase: PGM2 (106039078).

[Modules complete in this genome]
* Glycolysis, core module involving three-carbon compounds (M00002)
* Gluconeogenesis, oxaloacetate => fructose-6P (M00003)
* Glycolysis (Embden-Meyerhof pathway), glucose => pyruvate (M00001)
* Pyruvate oxidation, pyruvate => acetyl-CoA (M00307)
